Cysteine biosynthesis in Roseinatronobacter S2

Genome GCF_029581395.1 (Alphaproteobacteria); 6 of 8 orthologous groups present.

- CysN, Sulfate adenylyltransferase large subunit (COG2895; EC 2.7.7.4): P8S53_RS11545 (WP_277804115.1, 632 aa)
  sulfate + ATP + H(+) = adenosine 5'-phosphosulfate + diphosphate
- CysC, Adenylylsulfate kinase (COG0529; EC 2.7.1.25): P8S53_RS11545 (WP_277804115.1, 632 aa)
  adenosine 5'-phosphosulfate + ATP = 3'-phosphoadenylyl sulfate + ADP + H(+)
- CysH, Phosphoadenylyl sulfate (PAPS) reductase (COG0175; EC 1.8.4.8): P8S53_RS02215 (WP_277805542.1, 277 aa), P8S53_RS10350 (WP_277803890.1, 235 aa), P8S53_RS11550 (WP_277804116.1, 301 aa)
  [thioredoxin]-disulfide + sulfite + adenosine 3',5'-bisphosphate + 2 H(+) = [thioredoxin]-dithiol + 3'-phosphoadenylyl sulfate
- CysI, Sulfite reductase beta subunit (hemoprotein) (COG0155; EC 1.8.1.2): P8S53_RS10345 (WP_277803889.1, 555 aa), P8S53_RS11815 (WP_277804167.1, 374 aa)
  hydrogen sulfide + 3 NADP(+) + 3 H2O = sulfite + 3 NADPH + 4 H(+)
- CysE, Serine acetyltransferase (COG1045; EC 2.3.1.30): P8S53_RS11905 (WP_277804185.1, 272 aa)
  L-serine + acetyl-CoA = O-acetyl-L-serine + CoA
- CysK, Cysteine synthase (COG0031; EC 2.5.1.47): P8S53_RS12215 (WP_277804246.1, 343 aa), P8S53_RS16575 (WP_277805083.1, 478 aa)
  O-acetyl-L-serine + hydrogen sulfide = L-cysteine + acetate
Not found in this genome: MET3 (COG2046), CysJ (COG0369)
